Organism: Ferrovibrio terrae K5, genome GCF_007197755.1 (Alphaproteobacteria); 1 of 2 orthologous groups of one pathway present.

- AsnB, Asparagine synthetase B (glutamine-hydrolyzing) (COG0367; EC 6.3.5.4): FNB15_RS02960 (WP_144067279.1, 630 aa), FNB15_RS03010 (WP_144067289.1, 597 aa), FNB15_RS03685 (WP_144067410.1, 647 aa)
  L-aspartate + L-glutamine + ATP + H2O = L-asparagine + L-glutamate + AMP + diphosphate + H(+)
Not found in this genome: AsnA (COG2502)

Pathway or system: Asparagine biosynthesis.
